A KEGG organism pathway
Organism: Shewanella woodyi (Prokaryotes > Bacteria > other Gammaproteobacteria > Shewanella)
Projected from a reference pathway through KEGG orthologs, so not all of it need apply to this organism.

## Interactions and regulation (reference wiring, genes placed by orthology)
  Key: -> activation, -| inhibition, => induced expression, =| repressed expression, --- binding, -+- dissociation, ..> indirect effect, -/- lost interaction, ... state change.
  Colistin (INN)/Polymyxin B (INN) -> Swoo_3977 [parS] (indirect effect)
  Swoo_1807 [nagZ] -| Swoo_3737 [blaI] (indirect effect)
  Swoo_0467 [acrR] =| Swoo_0131 [acrA] group (Swoo_0131 [acrA], Swoo_1356 [acrA], Swoo_2179 [acrA], Swoo_0466 [acrA], Swoo_1830 [acrA], Swoo_1365 [acrA]); Swoo_0132 [acrB] group (Swoo_0132 [acrB], Swoo_2180 [acrB], Swoo_0465 [acrB], Swoo_1357 [acrB])
  Swoo_2118 [ampC] -| beta-Lactam antibiotics
  beta-Lactam antibiotics -| Swoo_0334 [mrcA]; Swoo_3708 [mrdA]; Swoo_4539 [ftsI]; the complex of Swoo_0132 [acrB] group + Swoo_0131 [acrA] group + Swoo_4195 [tolC]
  beta-Lactam antibiotics -> Swoo_3644 [ampG] (indirect effect)
  beta-Lactam antibiotics -> Swoo_3738 [blaR1]
  Swoo_3738 [blaR1] -| Swoo_3737 [blaI]
  Swoo_3644 [ampG] -> Swoo_1807 [nagZ] (indirect effect)
  Swoo_3595 [bla2] -| beta-Lactam antibiotics

## Genes
  Swoo_3644: major facilitator superfamily MFS_1 [K08218]
  Swoo_1807: glycoside hydrolase family 3 domain protein [K01207; EC 3.2.1.52]
  Swoo_2118: beta-lactamase [K01467; EC 3.5.2.6]
  Swoo_3738: TonB family protein [K02172]
  Swoo_3737: transcriptional repressor, CopY family [K02171]
  Swoo_3977: integral membrane sensor signal transduction histidine kinase [K18072; EC 2.7.13.3]
  Swoo_3903: release factor H-coupled RctB family protein [K18148]
  Swoo_0467: transcriptional regulator, TetR family [K18136]
  Swoo_0131: efflux transporter, RND family, MFP subunit [K03585]
  Swoo_1356: efflux transporter, RND family, MFP subunit [K03585]
  Swoo_2179: efflux transporter, RND family, MFP subunit [K03585]
  Swoo_0466: efflux transporter, RND family, MFP subunit [K03585]
  Swoo_1830: efflux transporter, RND family, MFP subunit [K03585]
  Swoo_1365: efflux transporter, RND family, MFP subunit [K03585]
  Swoo_0132: transporter, hydrophobe/amphiphile efflux-1 (HAE1) family [K18138]
  Swoo_2180: acriflavin resistance protein [K18138]
  Swoo_0465: acriflavin resistance protein [K18138]
  Swoo_1357: transporter, hydrophobe/amphiphile efflux-1 (HAE1) family [K18138]
  Swoo_4195: type I secretion outer membrane protein, TolC family [K12340]
  Swoo_0334: penicillin-binding protein, 1A family [K05366; EC 2.4.99.28, 3.4.16.4]
  Swoo_3708: penicillin-binding protein 2 [K05515; EC 3.4.16.4]
  Swoo_4539: Peptidoglycan glycosyltransferase [K03587; EC 3.4.16.4]
  Swoo_3595: Beta-lactamase [K17837; EC 3.5.2.6]

The pathway described above: beta-Lactam resistance - Shewanella woodyi
KEGG pathway swd01501
Class: Human Diseases > Drug resistance: antimicrobial
